Exchange and demand reactions in unclassified Phascolarctobacterium (metagenomic species pangenome msp_1844)
Subsystem of Gut microbiome atlas model msp_1844, a genome-scale metabolic model of unclassified Phascolarctobacterium (metagenomic species pangenome msp_1844). It holds 128 reactions.

Boundary reactions, boundary, both ways: Cl-; Cu2+; Mg; Ca2+; H2O; H2; Fe2+; fe3; L-Alanine; L-Arginine; L-Asparagine; L-Aspartate; L-Cysteine; L-Glutamate; L-Glutamine; L-Histidine; L-Isoleucine; L-Leucine; L-Lysine; L-Methionine; L-Phenylalanine; L-Threonine; L-Tryptophan; L-Tyrosine; L-Valine; Glycine; L-Proline; Mn2+; Co2+; Nitrate; Folate; H+; Zn2+; L-Serine.

Boundary reactions, boundary, closed by default: Sulfate; NH3; Nitrite; O2; H2S; Amylotriose; BIOT; Cytidine; Cytosine; D-Alanine; Deoxyguanosine; Deoxyinosine; Deoxyuridine; D-Serine; Glycerol; GSH; Guanine; Homocysteine; L-Inositol; Ornithine; PPi; XAN; (R)-3-Hydroxybutanoate; 5'-Deoxyadenosine; Calomide; Cbl; Cys-Gly; Maltohexaose; Methanol; N-Acetyl-D-glucosamine; PM; Putrescine; Spermidine; Taurine; Thiamin; Oxidized glutathione; Adenine; Nicotinamide; D-Glutamate; N-Acetyl-D-mannosamine; Siroheme; Menaquinone 7; 2-Demethylmenaquinone 8; Menaquinone 8; Ubiquinone-8; ABEE; Neu5Ac; Nicotinamide ribonucleotide; 1,2-Diacyl-sn-glycerol dioctadecanoyl; Oxalate; D-Mannitol; L-Fucose; Amylose; H2O2; Sulfite.

Boundary reactions, boundary, leaves the system: Biomass; Butyrate; D-Lactate; Formate; L-Lactate; Propionate; CO2; Acetate; Succinate; (S,S)-2,3-Butanediol; Acetaldehyde; Choline; Acetoacetate; Formaldehyde; Fumarate; indol; Isovaleric acid.

Boundary reactions, boundary, enters the system: Phosphate; D-Glucose; Adenosine; AMP; Deoxyadenosine; Deoxycytidine; D-Ribose; Heme; HYXN; Inosine; Maltose; Niacin; Pyridoxal; Riboflavin; Sucrose; Thyminose; Uracil; Uridine; PAN; D-Fructose; Starch; N2.